Vancomycin resistance - Malaciobacter halophilus
KEGG pathway ahs01502
Organism: Malaciobacter halophilus (Prokaryotes > Bacteria > Campylobacterota > Malaciobacter)
Projected from a reference pathway through KEGG orthologs, so not all of it need apply to this organism.
Class: Human Diseases > Drug resistance: antimicrobial

[Genes]
AHALO_0656: two-component system response regulator [K18344]
AHALO_0957: two-component system response regulator [K18344]
AHALO_1842: two-component system response regulator [K18344]
ddlA (AHALO_0853): D-alanine--D-alanine ligase [K01921; EC 6.3.2.4]
alr (AHALO_0899): alanine racemase [K01775; EC 5.1.1.1]
murF (AHALO_0855): D-alanyl-D-alanine-adding enzyme [K01929; EC 6.3.2.10]
mraY (AHALO_2229): phospho-N-acetylmuramoyl-pentapeptide transferase [K01000; EC 2.7.8.13]
murG (AHALO_2241): N-acetylglucosaminyl transferase [K02563; EC 2.4.1.227]
AHALO_0033: two-component system response regulator
